A KEGG organism pathway
Organism: Thiocapsa bogorovii (Prokaryotes > Bacteria > other Gammaproteobacteria > Thiocapsa)
Projected from a reference pathway through KEGG orthologs, so not all of it need apply to this organism.

Reaction sequence 1 (genes listed for only part of it)
1. L-Glutamate => 4-Aminobutanoate. L-Glutamate <=> 4-Aminobutanoate + CO2 (R00261, EC 4.1.1.15). Catalysed by glutamate decarboxylase: LT988_18485, LT988_20825.
2. 4-Aminobutanoate <=> Succinate semialdehyde. Reaction R01648 or R10178. No gene is listed for this step.
3. Succinate semialdehyde => Succinate. Succinate semialdehyde + NAD+ + H2O <=> Succinate + NADH + H+ (R00713, EC 1.2.1.16). Catalysed by succinate-semialdehyde dehydrogenase / glutarate-semialdehyde dehydrogenase: LT988_07465. Alternatively: Succinate semialdehyde + NADP+ + H2O <=> Succinate + NADPH + H+ (R00714, EC 1.2.1.16, 1.2.1.79). Catalysed by succinate-semialdehyde dehydrogenase / glutarate-semialdehyde dehydrogenase: LT988_07465.

Further reactions
L-Glutamate <=> Ammonia + 2-Oxoglutarate. L-Glutamate + NAD+ + H2O <=> 2-Oxoglutarate + Ammonia + NADH + H+ (R00243, EC 1.4.1.3). Catalysed by glutamate dehydrogenase (NAD(P)+): LT988_13545.
L-Glutamate <=> Ammonia + 2-Oxoglutarate. L-Glutamate + NADP+ + H2O <=> 2-Oxoglutarate + Ammonia + NADPH + H+ (R00248, EC 1.4.1.13, 1.4.1.3, 1.4.1.4). Catalysed by glutamate dehydrogenase (NAD(P)+): LT988_13545; glutamate dehydrogenase (NADP+): gdhA (LT988_06845); glutamate synthase (NADPH) large chain: gltB (LT988_12960); glutamate synthase (NADPH) small chain: LT988_12955, LT988_22290.
L-Glutamine + 2-Oxoglutarate => L-Glutamate. 2 L-Glutamate + NADP+ <=> L-Glutamine + 2-Oxoglutarate + NADPH + H+ (R00114, EC 1.4.1.13). Catalysed by glutamate synthase (NADPH) large chain: gltB; glutamate synthase (NADPH) small chain: LT988_12955, LT988_22290.
L-Glutamate => L-Glutamine. ATP + L-Glutamate + Ammonia <=> ADP + Orthophosphate + L-Glutamine (R00253, EC 6.3.1.2). Catalysed by glutamine synthetase: glnA (LT988_12800).
L-Glutamine => Ammonia + L-Glutamate. L-Glutamine + H2O <=> L-Glutamate + Ammonia (R00256, EC 3.5.1.2, 6.3.5.5). Catalysed by glutaminase: glsA (LT988_00520); carbamoyl-phosphate synthase large subunit: carB (LT988_08665); carbamoyl-phosphate synthase small subunit: carA (LT988_08670).
L-Glutamine => Carbamoyl phosphate. 2 ATP + L-Glutamine + HCO3- + H2O <=> 2 ADP + Orthophosphate + L-Glutamate + Carbamoyl phosphate (R00575, EC 6.3.5.5). Catalysed by carbamoyl-phosphate synthase large subunit: carB; carbamoyl-phosphate synthase small subunit: carA.
L-Glutamine => D-Glucosamine 6-phosphate. L-Glutamine + D-Fructose 6-phosphate <=> L-Glutamate + D-Glucosamine 6-phosphate (R00768, EC 2.6.1.16). Catalysed by glutamine---fructose-6-phosphate transaminase (isomerizing): glmS (LT988_12635).
L-Glutamine => 5-Phosphoribosylamine. 5-Phosphoribosylamine + Diphosphate + L-Glutamate <=> L-Glutamine + 5-Phospho-alpha-D-ribose 1-diphosphate + H2O (R01072, EC 2.4.2.14). Catalysed by amidophosphoribosyltransferase: purF (LT988_21415).
Pyruvate => L-Alanine. L-Alanine + NAD+ + H2O <=> Pyruvate + Ammonia + NADH + H+ (R00396, EC 1.4.1.1). Catalysed by alanine dehydrogenase: ald (LT988_05265).
L-Aspartate <=> Oxaloacetate. L-Aspartate + 2-Oxoglutarate <=> Oxaloacetate + L-Glutamate (R00355, EC 2.6.1.1). Catalysed by aspartate aminotransferase: LT988_09910.
L-Aspartate => Oxaloacetate. L-Aspartate + H2O + Oxygen <=> Oxaloacetate + Ammonia + Hydrogen peroxide (R00357, EC 1.4.3.16). Catalysed by L-aspartate oxidase: nadB (LT988_02865).
L-Aspartate => L-Alanine. L-Aspartate <=> L-Alanine + CO2 (R00397, EC 4.1.1.12). Catalysed by aspartate 4-decarboxylase: LT988_20810.
L-Aspartate <=> L-Asparagine. ATP + L-Aspartate + L-Glutamine + H2O <=> AMP + Diphosphate + L-Asparagine + L-Glutamate (R00578, EC 6.3.5.4). Catalysed by asparagine synthase (glutamine-hydrolysing): LT988_01975, LT988_10245, asnB (LT988_11445).
L-Aspartate => N6-(1,2-Dicarboxyethyl)-AMP. GTP + IMP + L-Aspartate <=> GDP + Orthophosphate + N6-(1,2-Dicarboxyethyl)-AMP (R01135, EC 6.3.4.4). Catalysed by adenylosuccinate synthase: LT988_23620.
N6-(1,2-Dicarboxyethyl)-AMP => Fumarate. N6-(1,2-Dicarboxyethyl)-AMP <=> Fumarate + AMP (R01083, EC 4.3.2.2). Catalysed by adenylosuccinate lyase: purB (LT988_17110).
L-Aspartate => N-Carbamoyl-L-aspartate. Carbamoyl phosphate + L-Aspartate <=> Orthophosphate + N-Carbamoyl-L-aspartate (R01397, EC 2.1.3.2). Catalysed by aspartate carbamoyltransferase catalytic subunit: LT988_11015.
L-Aspartate => N-(L-Arginino)succinate. ATP + L-Citrulline + L-Aspartate <=> AMP + Diphosphate + N-(L-Arginino)succinate (R01954, EC 6.3.4.5). Catalysed by argininosuccinate synthase: LT988_16730.
N-(L-Arginino)succinate => Fumarate. N-(L-Arginino)succinate <=> Fumarate + L-Arginine (R01086, EC 4.3.2.1). Catalysed by argininosuccinate lyase: argH (LT988_11430).

Compounds on the reference map, across all species
Ammonia; Pyruvate; L-Glutamate; 2-Oxoglutarate; Oxaloacetate; L-Alanine; Succinate; L-Aspartate; L-Glutamine; Fumarate; L-Asparagine; Citrate; Carbamoyl phosphate; Succinate semialdehyde; 4-Aminobutanoate; D-Glucosamine 6-phosphate; D-Aspartate; N-Carbamoyl-L-aspartate; 2-Oxoglutaramate; N-Acetyl-L-aspartate; 2-Oxosuccinamate; 5-Phosphoribosylamine; N-(L-Arginino)succinate; N6-(1,2-Dicarboxyethyl)-AMP; (S)-1-Pyrroline-5-carboxylate; N-Acetylaspartylglutamate; beta-Citryl-L-glutamate; N-Acetylaspartylglutamylglutamate

This pathway is Alanine, aspartate and glutamate metabolism - Thiocapsa bogorovii.
KEGG pathway tbog00250
Class: Metabolism > Amino acid metabolism

Related pathways
Glycolysis / Gluconeogenesis; Citrate cycle (TCA cycle); Arginine biosynthesis; Purine metabolism; Pyrimidine metabolism; Glycine, serine and threonine metabolism; Monobactam biosynthesis; Lysine biosynthesis; Arginine and proline metabolism; Histidine metabolism; beta-Alanine metabolism; Cyanoamino acid metabolism; D-Amino acid metabolism; Glutathione metabolism; Amino sugar and nucleotide sugar metabolism; Pyruvate metabolism; Glyoxylate and dicarboxylate metabolism; Butanoate metabolism; C5-Branched dibasic acid metabolism; Nicotinate and nicotinamide metabolism; Pantothenate and CoA biosynthesis; Porphyrin metabolism; Nitrogen metabolism
